One subsystem of Path2Models BMID000000141456, a genome-scale metabolic model of Aspergillus clavatus (strain ATCC 1007 / CBS 513.65 / DSM 816 / NCTC 3887 / NRRL 1): 13 reactions and 19 genes.
The model assigns no subsystems; reactions are grouped by the KEGG pathway of their KEGG reaction, so a group may be only a fragment of its pathway. Arrows are two-way because the pipeline did not curate directions.

1. R05982_c, EC 3.2.1.113
   4 H2O + MNXM6479 <=> 4 D-mannopyranose + MNXM9328  (intracellular)
   Genes: ACLA_020870 or ACLA_049290 or ACLA_085610 or ACLA_088570

2. alpha 1,2-mannosyloligosaccharide alpha-D-mannohydrolase, EC 3.2.1.113
   H2O + MNXM6479 <=> D-mannopyranose + MNXM7899  (intracellular)
   Genes: ACLA_020870 or ACLA_049290 or ACLA_085610 or ACLA_088570

3. MNXR60861_i, EC 2.4.1.232
   MNXM13328 + GDP(2-) <=> MNXM7899 + GDP-alpha-D-mannose  (intracellular)
   Genes: ACLA_011950

4. glycosyl transferase family 1 protein, EC 2.4.1.131
   GDP-alpha-D-mannose + MNXM9326 <=> GDP(2-) + (alpha-D-Mannosyl)4-beta-D-mannosyl-diacetylchitobiosyldiphosphodolichol  (intracellular)
   Genes: ACLA_027680

5. R06258_c, EC 2.4.1.258
   Dolichyl phosphate + MNXM9262 <=> Dolichyl phosphate D-mannose + (alpha-D-Mannosyl)4-beta-D-mannosyl-diacetylchitobiosyldiphosphodolichol  (intracellular)
   Genes: alg3 [ACLA_015020]

6. MNXR36298_i, EC 2.4.1.260
   Dolichyl phosphate + MNXM9273 <=> Dolichyl phosphate D-mannose + MNXM9265  (intracellular)
   Genes: ACLA_051860

7. R06261_c, EC 2.4.1.261
   Dolichyl phosphate D-mannose + MNXM9273 <=> (alpha-D-Mannosyl)8-beta-D-mannosyl-diacetylchitobiosyldiphosphodolichol + Dolichyl phosphate  (intracellular)
   Genes: ACLA_021590

8. GDPmannose:glycolipid 1,3-alpha-D-mannosyltransferase, EC 2.4.1.132
   GDP(2-) + alpha-D-Mannosyl-beta-D-mannosyl-diacetylchitobiosyldiphosphodolichol <=> beta-D-Mannosyldiacetylchitobiosyldiphosphodolichol + GDP-alpha-D-mannose  (intracellular)
   Genes: ACLA_016180

9. GDPmannose:chitobiosyldiphosphodolichol beta-D-mannosyltransferase, EC 2.4.1.142
   GDP(2-) + beta-D-Mannosyldiacetylchitobiosyldiphosphodolichol <=> N,N'-Diacetylchitobiosyldiphosphodolichol + GDP-alpha-D-mannose  (intracellular)
   Genes: ACLA_087290

10. UDP-N-acetyl-D-glucosamine:N-acetyl-D-glucosaminyl diphosphodolichol N-acetyl-D-glucosaminyltransferase, EC 2.4.1.141
   H(+) + UDP + N,N'-Diacetylchitobiosyldiphosphodolichol <=> UDP-N-acetyl-alpha-D-glucosamine(2-) + N-Acetyl-D-glucosaminyldiphosphodolichol  (intracellular)
   Genes: ACLA_088720 or alg13 [ACLA_052390]

11. GDP-mannose:glycolipid 1,2-alpha-D-mannosyltransferase, EC 2.4.1.131
   GDP-alpha-D-mannose + MNXM9296 <=> GDP(2-) + MNXM9326  (intracellular)
   Genes: ACLA_027680

12. GDP-D-mannose:D-Man-alpha-(1->3)-D-Man-beta-(1->4)-D-GlcNAc-beta-(1->4)-D-GlcNAc-diphosphodolichol alpha-6-mannosyltransferase, EC 2.4.1.257
   GDP(2-) + MNXM9296 <=> alpha-D-Mannosyl-beta-D-mannosyl-diacetylchitobiosyldiphosphodolichol + GDP-alpha-D-mannose  (intracellular)
   Genes: ACLA_016180

13. R05976_c, EC 2.4.99.18
   Dolichyl diphosphate + MNXM9288 <=> Protein asparagine + MNXM9308  (intracellular)
   Genes: ACLA_057800 or ACLA_011570 or ACLA_030760 or ACLA_048020 or ACLA_068030 or ACLA_068550

Subsystem: Various types of N-glycan biosynthesis